AGORA2 Bacillus velezensis AS433: Naphthalene degradation
Organism: Bacillus velezensis AS433
5 reactions and 4 genes.

1. salicylate,NADH:oxygen oxidoreductase, EC 1.14.13.1
   4-Hydroxymethylsalicylate + 2 H+ + NADH + O2 → 4-Hydroxymethylcatechol + CO2 + H2O + NAD+  (cytosol)
   Genes: Bacillus_velezensis_AS433__.RAST.CDS.726

2. salicylate,NADH:oxygen oxidoreductase, EC 1.14.13.1
   2 H+ + m-Cresotic acid + NADH + O2 → 4-Methylcatechol + CO2 + H2O + NAD+  (cytosol)
   Genes: Bacillus_velezensis_AS433__.RAST.CDS.726

3. Spore photoproduct lyase (EC 4.1.99.-)
   2-Methylnaphthalene + Fumarate → Naphthyl-2-methyl-succinic acid  (cytosol)
   Genes: Bacillus_velezensis_AS433__.RAST.CDS.1469

4. Acetyl-CoA:acetoacetyl-CoA transferase, alpha subunit (EC 2.8.3.8), EC 2.8.3.-
   Naphthyl-2-methyl-succinic acid + Succinyl-CoA ⇌ Naphthyl-2-methyl-succinyl-CoA + Succinate  (cytosol)
   Genes: Bacillus_velezensis_AS433__.RAST.CDS.2098 and Bacillus_velezensis_AS433__.RAST.CDS.2097

5. salicylate,NADH:oxygen oxidoreductase, EC 1.14.13.1
   3-Methylsalicylate + 2 H+ + NADH + O2 → 3-Methylcatechol + CO2 + H2O + NAD+  (cytosol)
   Genes: Bacillus_velezensis_AS433__.RAST.CDS.726